L-valine biosynthesis in Neobacillus mesonae

Class: Amino-acid biosynthesis. Proteins placed by automatic annotation (unreviewed entries).

Sub-pathway: L-valine from pyruvate
Step 1 of 4: acetolactate synthase (EC 2.2.1.6). Genes: CHR53_05755 (A0A3Q9QSU9), ilvB (CHR53_23735, A0A3Q9QZ75), ilvB (CHR53_05760, A0A3T0HUN6)
  2 pyruvate + H(+) = (2S)-2-acetolactate + CO2 [RHEA:25249]
Step 2 of 4: ketol-acid reductoisomerase (NADP(+)) (EC 1.1.1.86); ketol-acid reductoisomerase [NAD(P)(+)] (EC 1.1.1.383). Genes: ilvC (CHR53_05750, A0A3T0HUL7)
  (2R)-2,3-dihydroxy-3-methylbutanoate + NADP(+) = (2S)-2-acetolactate + NADPH + H(+) [RHEA:22068]
  (2R,3R)-2,3-dihydroxy-3-methylpentanoate + NADP(+) = (S)-2-ethyl-2-hydroxy-3-oxobutanoate + NADPH + H(+) [RHEA:13493]
Step 3 of 4: dihydroxy-acid dehydratase (EC 4.2.1.9). Genes: ilvD (CHR53_05765, A0A3Q9QX55)
  (2R)-2,3-dihydroxy-3-methylbutanoate = 3-methyl-2-oxobutanoate + H2O [RHEA:24809]
  (2R,3R)-2,3-dihydroxy-3-methylpentanoate = (S)-3-methyl-2-oxopentanoate + H2O [RHEA:27694]
Step 4 of 4: branched-chain-amino-acid transaminase (EC 2.6.1.42). Genes: CHR53_04060 (A0A3T0HTT0)
  L-leucine + 2-oxoglutarate = 4-methyl-2-oxopentanoate + L-glutamate [RHEA:18321]
  L-valine + 2-oxoglutarate = 3-methyl-2-oxobutanoate + L-glutamate [RHEA:24813]
  L-isoleucine + 2-oxoglutarate = (S)-3-methyl-2-oxopentanoate + L-glutamate [RHEA:24801]
Step 4 of 4: branched-chain-amino-acid transaminase (EC 2.6.1.42). Genes: CHR53_06310 (A0A3Q9QQR0)
  L-valine + 2-oxoglutarate = 3-methyl-2-oxobutanoate + L-glutamate [RHEA:24813]
  L-leucine + 2-oxoglutarate = 4-methyl-2-oxopentanoate + L-glutamate [RHEA:18321]
  L-isoleucine + 2-oxoglutarate = (S)-3-methyl-2-oxopentanoate + L-glutamate [RHEA:24801]
